Target: LMO1
Organism: Homo sapiens
Evidence: text mining, prediction, high-throughput screens or automatic expansion of pathway diagrams; not curated as such by hand
Identifier: P25800
Protein name: Rhombotin-1

Text-mined or predicted regulation:
EGR1 (Early growth response protein 1) induces transcription of LMO1 [ExTRI, PAZAR, DoRothEA confidence D; PMID 22355284]
ETS2 (Protein C-ets-2) induces transcription of LMO1 [ExTRI; PMID 22355284]
GATA3 (Trans-acting T-cell-specific transcription factor GATA-3) induces transcription of LMO1 [ExTRI; PMID 23302769]
LMO2 (Rhombotin-2) induces transcription of LMO1 [ExTRI; PMID 9204936]
MYBL2 (Myb-related protein B) induces transcription of LMO1 [ExTRI; PMID 22023451]
SHOX2 (Short stature homeobox protein 2) induces transcription of LMO1 [ExTRI; PMID 22194193]
TAL1 (T-cell acute lymphocytic leukemia protein 1) induces transcription of LMO1 [ExTRI, PAZAR, DoRothEA confidence D; PMID 23302769]
Transcription factors without a cited paper, each regulates transcription of LMO1: CTCF [ENCODE-proximal, PAZAR, ReMap, DoRothEA confidence B]; ESR1, FOS, GATA2, MITF, SOX2, STAT1, ZNF263 [PAZAR, DoRothEA confidence D]; PDX1 [JASPAR, ReMap, DoRothEA confidence C]; RAD21 [ENCODE-proximal]; TFAP2C [JASPAR, PAZAR, DoRothEA confidence C]; TWIST1 [ReMap, DoRothEA confidence D]